A KEGG organism pathway
Organism: Pseudomonas coronafaciens pv. oryzae (Prokaryotes > Bacteria > other Gammaproteobacteria > Pseudomonas)
Projected from a reference pathway through KEGG orthologs, so not all of it need apply to this organism.

## Interactions and regulation (reference wiring, genes placed by orthology)
Key: -> activation, -| inhibition, => induced expression, =| repressed expression, --- binding, -+- dissociation, ..> indirect effect, -/- lost interaction, ... state change.
POR16_04915 [MMAB] -> Cob(II)alamin (binding/association)

## Genes
POR16_04915: cob(I)yrinic acid a,c-diamide adenosyltransferase [K00798; EC 2.5.1.17]
metH (POR16_11720): methionine synthase [K00548; EC 2.1.1.13]

The pathway described above: Cobalamin transport and metabolism - Pseudomonas coronafaciens pv. oryzae
KEGG pathway pcof04980
Class: Organismal Systems > Digestive system
